S-adenosyl-L-methionine biosynthesis in Thermoanaerobacterium xylanolyticum LX-11

Class: Amino-acid biosynthesis. Proteins placed by automatic annotation (unreviewed entries).

Sub-pathway: S-adenosyl-L-methionine from L-methionine
Step 1 of 1: methionine adenosyltransferase (EC 2.5.1.6). Genes: metK (Thexy_1900, F6BJA2)
  L-methionine + ATP + H2O = S-adenosyl-L-methionine + phosphate + diphosphate [RHEA:21080]
